Protein homeostasis > protein quality control > cytosolic  Hsp70 chaperone system
Cucumis sativus L., MapMan bin assignment (PLAZA 5.0)

Identifier: 19.1.5
Parent bin: Protein homeostasis > protein quality control
Child terms with annotated genes: Protein homeostasis > protein quality control > cytosolic  Hsp70 chaperone system > chaperone (Hsp70) (5); Protein homeostasis > protein quality control > cytosolic  Hsp70 chaperone system > co-chaperone (Hsp40) (12); Protein homeostasis > protein quality control > cytosolic  Hsp70 chaperone system > nucleotide exchange factor (FES1) (1); Protein homeostasis > protein quality control > cytosolic  Hsp70 chaperone system > nucleotide exchange factor (BAG) (6)

Protein homeostasis > protein quality control > cytosolic  Hsp70 chaperone system > chaperone (Hsp70) (5):
- CsaV3_2G009170
- CsaV3_5G026450
- CsaV3_3G013380
- CsaV3_5G026520
- CsaV3_4G024840

Protein homeostasis > protein quality control > cytosolic  Hsp70 chaperone system > co-chaperone (Hsp40) (12):
CsaV3_5G032190 CsaV3_6G031130 CsaV3_5G035180 CsaV3_1G007990 CsaV3_1G044020 CsaV3_7G003110 CsaV3_3G046680 CsaV3_2G014990 CsaV3_6G050390 CsaV3_2G034440 CsaV3_4G037840 CsaV3_3G033760

Protein homeostasis > protein quality control > cytosolic  Hsp70 chaperone system > nucleotide exchange factor (FES1) (1):
CsaV3_4G025150

Protein homeostasis > protein quality control > cytosolic  Hsp70 chaperone system > nucleotide exchange factor (BAG) (6):
CsaV3_5G015450, CsaV3_1G036950, CsaV3_6G016030, CsaV3_4G026440, CsaV3_3G016810, CsaV3_5G005880
